Sensory Perception

Organism: Drosophila melanogaster
Source: Reactome R-DME-9709957; GO: sensory perception (GO:0007600)

Inferred computationally, by protein orthology, from the curated human pathway; names of forms and residue numbers follow that pathway's proteins.

PMID: 28655883, 31604564, 26574505, 28915323, 33250719, 26310166

Contains the pathways:
- Sensory perception of taste
- Visual phototransduction

Genes (sub-pathways included) (42): A0A4D6K026, A0A4P7VAE4, Akr1B, CG10657, CG10947, CG13833, CG15629, CG17121, CG1941, CG1946, CG2065, CG2070, CG2767, CG30491, CG30495, CG31960, CG3842, CG6083, CG7365, CG7646, CG8888, CG9265, CngA, CngB, Cralbp, Cyp4c3, Dgat2, Itpr, Ldsdh1, Nca, Rdh1, TpnC25D, TpnC4, TpnC41C, TpnC47D, TpnC73F, azot, ck, fabp, firl, ninaB, ppk17